Organism: Plasmodium yoelii 17X. Proteins placed by automatic annotation (unreviewed entries).

Sub-pathway: D-ribose 5-phosphate from D-ribulose 5-phosphate (non-oxidative stage)
Step 1 of 1: ribose-5-phosphate isomerase (EC 5.3.1.6). Genes: YYC_05187 (V7PCS9)
  aldehydo-D-ribose 5-phosphate = D-ribulose 5-phosphate [RHEA:14657]

Sub-pathway: D-ribulose 5-phosphate from D-glucose 6-phosphate (oxidative stage)
Step 3 of 3: phosphogluconate dehydrogenase (NADP(+)-dependent, decarboxylating) (EC 1.1.1.44). Genes: YYC_05616 (V7PCT1)
  6-phospho-D-gluconate + NADP(+) = D-ribulose 5-phosphate + CO2 + NADPH [RHEA:10116]

Pathway: pentose phosphate pathway (carbohydrate degradation) in Plasmodium yoelii 17X.
